Terpenoid biosynthesis in Exophiala oligosperma

Class: Secondary metabolite biosynthesis. Proteins placed by automatic annotation (unreviewed entries).

Member: 4-hydroxybenzoate polyprenyltransferase (EC 2.5.1.39). Genes: PV06_09951 (A0A0D2DQ80)
  an all-trans-polyprenyl diphosphate + 4-hydroxybenzoate = a 4-hydroxy-3-(all-trans-polyprenyl)benzoate + diphosphate [RHEA:44504]
